AGORA2 Bifidobacterium scardovii JCM 12489: Aminosugar metabolism
Organism: Bifidobacterium scardovii JCM 12489
13 reactions and 18 genes.

reaction | equation | compartment | EC | gene rule | PMID
Hexosaminidase | N,N-diacetylchitobiose + H2O ⇌ 2 N-acetyl-D-glucosamine | cytosol | 3.2.1.52 | g.239975.CDS.2657 or g.239975.CDS.1713 or g.239975.CDS.1963 or g.239975.CDS.770 or g.239975.CDS.1605 | -
N-Acetylglucosamine 2-Epimerase | N-acetyl-D-glucosamine ⇌ N-acetyl-D-mannosamine | cytosol | 5.1.3.8 | g.239975.CDS.1607 | -
N-Acetyl-D-Mannosamine Kinase | N-acetyl-D-mannosamine + ATP → N-acetyl-D-mannosamine 6-phosphate(2-) + ADP + H+ | cytosol | 2.7.1.60 | g.239975.CDS.268 | -
N-acetylmannosamine 6-phosphate epimerase | N-acetyl-D-mannosamine 6-phosphate(2-) ⇌ N-acetyl-D-glucosamine 6-phosphate(2-) | cytosol | 5.1.3.9 | g.239975.CDS.130 | -
N-Acetylglucosamine-6-Phosphate Deacetylase | N-acetyl-D-glucosamine 6-phosphate(2-) + H2O → Acetate + D-Glucosamine 6-phosphate | cytosol | 3.5.1.25 | g.239975.CDS.1834 | -
Glucosamine-6-Phosphate Deaminase | D-Glucosamine 6-phosphate + H2O → D-Fructose 6-phosphate + Ammonium | cytosol | 3.5.99.6 | g.239975.CDS.1526 | -
Glutamine-Fructose-6-Phosphate Transaminase | D-Fructose 6-phosphate + L-glutamine → D-Glucosamine 6-phosphate + L-glutamate | cytosol | 2.6.1.16 | g.239975.CDS.2077 | -
UDP-N-Acetylglucosamine Diphosphorylase | N-Acetyl-D-glucosamine 1-phosphate + H+ + UTP → Diphosphate + UDP-N-acetyl-alpha-D-glucosamine(2-) | cytosol | 2.7.7.23 | (g.239975.CDS.2245 and g.239975.CDS.2245) or g.239975.CDS.1062 | -
UDP-N-acetylglucosamine 2-epimerase | UDP-N-acetyl-alpha-D-glucosamine(2-) ⇌ UDP-N-acetyl-D-mannosamine | cytosol | 5.1.3.14 | - | -
beta-1,4-N-acetylmannosaminyltransferase | UDP-N-acetyl-D-mannosamine + Undecaprenyl diphospho N-acetyl-glucosamine ⇌ N-Acetyl-beta-D-mannosaminyl-1,4-N-acetyl-D- glucosaminyldiphosphoundecaprenol + H+ + UDP | cytosol | 2.4.1.187 | - | -
UDP-N-Acetylglucosamine 4-Epimerase | UDP-N-acetyl-alpha-D-glucosamine(2-) ⇌ UDP-N-acetyl-D-galactosamine(2-) | cytosol | 5.1.3.7 | g.239975.CDS.1433 or g.239975.CDS.223 or g.239975.CDS.367 | -
UDP-N-acetylglucosamine 1-carboxyvinyltransferase (EC 2.5.1.7) | Phosphoenolpyruvate + UDP-N-acetyl-alpha-D-glucosamine(2-) ⇌ phosphate + UDP-N-acetyl-3-O-(1-carboxyvinyl)-D-glucosamine | cytosol | 2.5.1.7 | g.239975.CDS.2103 | -
UDPgalactopyranose mutase | UDP-D-galactose(2-) → UDP-D-galacto-1,4-furanose | cytosol | 5.4.99.9 | g.239975.CDS.1390 | -